Proline degradation in Chania multitudinisentens RB-25

Genome GCF_000520015.2 (Gammaproteobacteria); 2 of 2 orthologous groups present.

- AdhE, Succinate-semialdehyde dehydrogenase (COG1012; EC 1.2.1.16): Z042_RS03705 (WP_024912851.1, 512 aa), Z042_RS04025 (WP_024912913.1, 481 aa), Z042_RS05410 (WP_024914349.1, 501 aa), Z042_RS06790 (WP_024911089.1, 497 aa), Z042_RS07115 (WP_024911154.1, 484 aa), Z042_RS07190 (WP_024911168.1, 496 aa), Z042_RS08945 (WP_024909974.1, 489 aa), Z042_RS10670 (WP_024913170.1, 487 aa), Z042_RS10695 (WP_024913165.1, 474 aa), Z042_RS14005 (WP_024911059.1, 545 aa), Z042_RS15245 (WP_024910822.1, 890 aa), Z042_RS16090 (WP_024910659.1, 490 aa), Z042_RS17070 (WP_024912961.1, 498 aa), Z042_RS18105 (WP_024910210.1, 490 aa), Z042_RS23760 (WP_024912090.1, 484 aa)
  (1) succinate semialdehyde + NADP(+) + H2O = succinate + NADPH + 2 H(+). (2) succinate semialdehyde + NAD(+) + H2O = succinate + NADH + 2 H(+)
- PutA, Proline dehydrogenase (COG0506; EC 1.5.5.2): Z042_RS18275 (WP_024912034.1, 1323 aa)
  L-proline + a quinone = (S)-1-pyrroline-5-carboxylate + a quinol + H(+)
